Organism: Agreia COWG, genome GCF_904528075.1 (Actinomycetota); 1 of 25 orthologous groups of one pathway present.

- Fha1, Type VI secretion system component, contains N-terminal FHA domain (COG3456): AGREI_RS08840 (WP_202562865.1, 173 aa)
Not found in this genome: TssA (COG3515), TssB (COG3516), TssC (COG3517), TssD (COG3157), TssE (COG3518), TssF (COG3519), TssG (COG3520), TssI (COG3501), TssJ (COG3521), TssK (COG3522), TssL (COG3455), TssM (COG3523), TssN (COG6047), TssO (COG6048), PAAR (COG4104), TagF (COG3913), TagJ (COG4455), TagO (COG6040), Tai4 (COG6045), Tsi6 (COG6042), Tsi6 (COG6043), TsiV (COG6046), Tae4 (COG6044), VasL (COG6041)

Pathway or system: Type VI secretion system.
